Pathway: Protein export - Halothiobacillus neapolitanus
KEGG pathway hna03060
Organism: Halothiobacillus neapolitanus (Prokaryotes > Bacteria > other Gammaproteobacteria > Halothiobacillus)
The steps and any description are KEGG's general ones. This genome's genes are matched to them by orthology.
Class: Genetic Information Processing > Folding, sorting and degradation

The protein export is the active transport of proteins from the cytoplasm to the exterior of the cell, or to the periplasmic compartment in Gram-negative bacteria. The sec dependent pathway is the general protein export system that transports newly synthesized proteins into or across the cell membrane. The translocation channel is formed from a conserved trimeric membrane protein complex, called the Sec61/SecY complex. The twin-arginine translocation (Tat) pathway is another protein transport system that transports folded proteins in bacteria, archaea, and chloroplasts. Many Tat systems comprise three functionally different membrane proteins, TatA, TatB, and TatC, but TatA and TatE seem to have overlapping functions, with TatA having by far the more important role.

Genes:
- Hneap_0343: preprotein translocase, SecY subunit [K03076]
- Hneap_0310: preprotein translocase, SecE subunit [K03073]
- Hneap_1965: preprotein translocase, SecG subunit [K03075]
- Hneap_2184: protein-export membrane protein SecD [K03072]
- Hneap_2185: protein-export membrane protein SecF [K03074]
- Hneap_2183: preprotein translocase, YajC subunit [K03210]
- Hneap_2411: membrane protein insertase, YidC/Oxa1 family domain containing [K03217]
- Hneap_1999: preprotein translocase, SecA subunit [K03070; EC 7.4.2.8]
- Hneap_2346: protein-export protein SecB [K03071]
- Hneap_0384: signal recognition particle protein [K03106; EC 3.6.5.4]
- ffs (Hneap_R0025): SRP RNA; RNA component of signal recognition particle [K01983]
- Hneap_1544: signal recognition particle-docking protein FtsY [K03110]
- Hneap_0117: twin-arginine translocation protein, TatA/E family subunit [K03116]
- Hneap_0118: twin-arginine translocation protein, TatB subunit [K03117]
- Hneap_0119: Sec-independent protein translocase, TatC subunit [K03118]
- Hneap_1390: signal peptidase I [K03100; EC 3.4.21.89]
- Hneap_2231: lipoprotein signal peptidase [K03101; EC 3.4.23.36]
